# Valine, leucine and isoleucine degradation - Uloborus diversus
KEGG pathway udv00280
Organism: Uloborus diversus (Eukaryotes > Animals > other Arthropods > Chelicerates)
Derived from the reference map by orthology, which does not show that the pathway is active here.
Only part of this genome's gene assignments is listed here.
Class: Metabolism > Amino acid metabolism

## Propanoyl-CoA metabolism, propanoyl-CoA => succinyl-CoA (module M00741, complete in this genome)
1. Propanoyl-CoA => (S)-Methylmalonyl-CoA. ATP + Propanoyl-CoA + HCO3- <=> ADP + Orthophosphate + (S)-Methylmalonyl-CoA (R01859, EC 6.4.1.3). Catalysed by propionyl-CoA carboxylase alpha subunit: 129217086; propionyl-CoA carboxylase beta subunit: 129216807, 129217710.
2. (S)-Methylmalonyl-CoA <=> (R)-Methylmalonyl-CoA. (R)-Methylmalonyl-CoA <=> (S)-Methylmalonyl-CoA (R02765, EC 5.1.99.1). Catalysed by methylmalonyl-CoA/ethylmalonyl-CoA epimerase: 129221914.
3. (R)-Methylmalonyl-CoA <=> Succinyl-CoA (R00833, EC 5.4.99.2). Catalysed by methylmalonyl-CoA mutase: 129216211.

## Leucine degradation, leucine => acetoacetate + acetyl-CoA (module M00036, partly present)
1. L-Leucine <=> 4-Methyl-2-oxopentanoate. L-Leucine + 2-Oxoglutarate <=> 4-Methyl-2-oxopentanoate + L-Glutamate (R01090, EC 2.6.1.42). Catalysed by branched-chain amino acid aminotransferase: 129216859, 129217091, 129218050.
2. 4-Methyl-2-oxopentanoate + Enzyme N6-(lipoyl)lysine => [Dihydrolipoyllysine-residue (2-methylpropanoyl)transferase] S-(3-methylbutanoyl)dihydrolipoyllysine. 4-Methyl-2-oxopentanoate + Thiamin diphosphate <=> 3-Methyl-1-hydroxybutyl-ThPP + CO2 (R07601, EC 1.2.4.4). Catalysed by 2-oxoisovalerate dehydrogenase E1 component subunit alpha: 129227512, 129231616; 2-oxoisovalerate dehydrogenase E1 component subunit beta: 129225566, 129225629. Then: 3-Methyl-1-hydroxybutyl-ThPP + Enzyme N6-(lipoyl)lysine <=> [Dihydrolipoyllysine-residue (2-methylpropanoyl)transferase] S-(3-methylbutanoyl)dihydrolipoyllysine + Thiamin diphosphate (R07602, EC 1.2.4.4). Catalysed by 2-oxoisovalerate dehydrogenase E1 component subunit alpha: 129227512, 129231616; 2-oxoisovalerate dehydrogenase E1 component subunit beta: 129225566, 129225629.
3. [Dihydrolipoyllysine-residue (2-methylpropanoyl)transferase] S-(3-methylbutanoyl)dihydrolipoyllysine => 3-Methylbutanoyl-CoA + Enzyme N6-(dihydrolipoyl)lysine. 3-Methylbutanoyl-CoA + Enzyme N6-(dihydrolipoyl)lysine <=> CoA + [Dihydrolipoyllysine-residue (2-methylpropanoyl)transferase] S-(3-methylbutanoyl)dihydrolipoyllysine (R04097, EC 2.3.1.168). Catalysed by 2-oxoisovalerate dehydrogenase E2 component (dihydrolipoyl transacylase): 129223940, 129224152.
4. Enzyme N6-(dihydrolipoyl)lysine => Enzyme N6-(lipoyl)lysine. Enzyme N6-(dihydrolipoyl)lysine + NAD+ <=> Enzyme N6-(lipoyl)lysine + NADH + H+ (R07618, EC 1.8.1.4). Catalysed by dihydrolipoyl dehydrogenase: 129222681.
5. From the product of step 3: 3-Methylbutanoyl-CoA => 3-Methylcrotonyl-CoA. 3-Methylbutanoyl-CoA + FAD <=> 3-Methylcrotonyl-CoA + FADH2 (R04095, EC 1.3.8.4, 1.3.8.7). Catalysed by acyl-CoA dehydrogenase: Mcad (129230162); isovaleryl-CoA dehydrogenase: 129227386.
6. 3-Methylcrotonyl-CoA => 3-Methylglutaconyl-CoA. ATP + 3-Methylcrotonyl-CoA + HCO3- <=> ADP + Orthophosphate + 3-Methylglutaconyl-CoA (R04138, EC 6.4.1.4). Catalysed by 3-methylcrotonyl-CoA carboxylase alpha subunit: Mccc1 (129229560); 3-methylcrotonyl-CoA carboxylase beta subunit: 129222240, 129227899.
7. 3-Methylglutaconyl-CoA <=> (S)-3-Hydroxy-3-methylglutaryl-CoA. (S)-3-Hydroxy-3-methylglutaryl-CoA <=> 3-Methylglutaconyl-CoA + H2O (R02085, EC 4.2.1.18). Catalysed by methylglutaconyl-CoA hydratase: 129224321.
8. (S)-3-Hydroxy-3-methylglutaryl-CoA => Acetoacetate. Reaction R01360.

## Further reactions
* 3-Methyl-2-oxobutanoic acid + Thiamin diphosphate => 2-Methyl-1-hydroxypropyl-ThPP. 3-Methyl-2-oxobutanoic acid + Thiamin diphosphate <=> 2-Methyl-1-hydroxypropyl-ThPP + CO2 (R07599, EC 1.2.4.4). Catalysed by 2-oxoisovalerate dehydrogenase E1 component subunit alpha: 129227512, 129231616; 2-oxoisovalerate dehydrogenase E1 component subunit beta: 129225566, 129225629.
* 2-Methyl-1-hydroxypropyl-ThPP + Enzyme N6-(lipoyl)lysine <=> [Dihydrolipoyllysine-residue (2-methylpropanoyl)transferase] S-(2-methylpropanoyl)dihydrolipoyllysine + Thiamin diphosphate (R07600, EC 1.2.4.4). Catalysed by 2-oxoisovalerate dehydrogenase E1 component subunit alpha: 129227512, 129231616; 2-oxoisovalerate dehydrogenase E1 component subunit beta: 129225566, 129225629.
* (S)-3-Methyl-2-oxopentanoic acid + Thiamin diphosphate => 2-Methyl-1-hydroxybutyl-ThPP. (S)-3-Methyl-2-oxopentanoic acid + Thiamin diphosphate <=> 2-Methyl-1-hydroxybutyl-ThPP + CO2 (R07603, EC 1.2.4.4). Catalysed by 2-oxoisovalerate dehydrogenase E1 component subunit alpha: 129227512, 129231616; 2-oxoisovalerate dehydrogenase E1 component subunit beta: 129225566, 129225629.
* Enzyme N6-(lipoyl)lysine + 2-Methyl-1-hydroxybutyl-ThPP => [Dihydrolipoyllysine-residue (2-methylpropanoyl)transferase] S-(2-methylbutanoyl)dihydrolipoyllysine + Thiamin diphosphate. 2-Methyl-1-hydroxybutyl-ThPP + Enzyme N6-(lipoyl)lysine <=> [Dihydrolipoyllysine-residue (2-methylpropanoyl)transferase] S-(2-methylbutanoyl)dihydrolipoyllysine + Thiamin diphosphate (R07604, EC 1.2.4.4). Catalysed by 2-oxoisovalerate dehydrogenase E1 component subunit alpha: 129227512, 129231616; 2-oxoisovalerate dehydrogenase E1 component subunit beta: 129225566, 129225629.
* [Dihydrolipoyllysine-residue (2-methylpropanoyl)transferase] S-(2-methylbutanoyl)dihydrolipoyllysine => (S)-2-Methylbutanoyl-CoA + Enzyme N6-(dihydrolipoyl)lysine. (S)-2-Methylbutanoyl-CoA + Enzyme N6-(dihydrolipoyl)lysine <=> CoA + [Dihydrolipoyllysine-residue (2-methylpropanoyl)transferase] S-(2-methylbutanoyl)dihydrolipoyllysine (R03174, EC 2.3.1.168). Catalysed by 2-oxoisovalerate dehydrogenase E2 component (dihydrolipoyl transacylase): 129223940, 129224152.
* (S)-2-Methylbutanoyl-CoA => 2-Methylbut-2-enoyl-CoA. (S)-2-Methylbutanoyl-CoA + Acceptor <=> 2-Methylbut-2-enoyl-CoA + Reduced acceptor (R03172, EC 1.3.8.1, 1.3.8.7). Catalysed by butyryl-CoA dehydrogenase: 129229317, Arc42 (129234612); acyl-CoA dehydrogenase: Mcad.
* 2-Methylbut-2-enoyl-CoA => (2S,3S)-3-Hydroxy-2-methylbutanoyl-CoA. (2S,3S)-3-Hydroxy-2-methylbutanoyl-CoA <=> 2-Methylbut-2-enoyl-CoA + H2O (R04204, EC 4.2.1.17). Catalysed by enoyl-CoA hydratase: Echs1 (129216003); enoyl-CoA hydratase / long-chain 3-hydroxyacyl-CoA dehydrogenase: Mtpalpha (129228182).
* (2S,3S)-3-Hydroxy-2-methylbutanoyl-CoA <=> 2-Methylacetoacetyl-CoA. (2S,3S)-3-Hydroxy-2-methylbutanoyl-CoA + NAD+ <=> 2-Methylacetoacetyl-CoA + NADH + H+ (R04203, EC 1.1.1.178, 1.1.1.35). Catalysed by 3-hydroxyacyl-CoA dehydrogenase: 129220302; 3-hydroxyacyl-CoA dehydrogenase / 3-hydroxy-2-methylbutyryl-CoA dehydrogenase: 129217412, 129217414, 129217417.
* 2-Methylacetoacetyl-CoA => Propanoyl-CoA + Acetyl-CoA. Propanoyl-CoA + Acetyl-CoA <=> CoA + 2-Methylacetoacetyl-CoA (R00927, EC 2.3.1.16). Catalysed by acetyl-CoA acyltransferase 2: yip2 (129231821); acetyl-CoA acyltransferase: Mtpbeta (129221597).
* Acetyl-CoA <=> Acetoacetyl-CoA. 2 Acetyl-CoA <=> CoA + Acetoacetyl-CoA (R00238, EC 2.3.1.16, 2.3.1.9). Catalysed by acetyl-CoA C-acetyltransferase: 129221478, 129221871, 129233920; acetyl-CoA acyltransferase 2: yip2; acetyl-CoA acyltransferase: Mtpbeta.
* Acetyl-CoA + Acetoacetyl-CoA => (S)-3-Hydroxy-3-methylglutaryl-CoA. (S)-3-Hydroxy-3-methylglutaryl-CoA + CoA <=> Acetyl-CoA + H2O + Acetoacetyl-CoA (R01978, EC 2.3.3.10). Catalysed by hydroxymethylglutaryl-CoA synthase: 129224719.
* [Dihydrolipoyllysine-residue (2-methylpropanoyl)transferase] S-(2-methylpropanoyl)dihydrolipoyllysine => 2-Methylpropanoyl-CoA + Enzyme N6-(dihydrolipoyl)lysine. 2-Methylpropanoyl-CoA + Enzyme N6-(dihydrolipoyl)lysine <=> CoA + [Dihydrolipoyllysine-residue (2-methylpropanoyl)transferase] S-(2-methylpropanoyl)dihydrolipoyllysine (R02662, EC 2.3.1.168). Catalysed by 2-oxoisovalerate dehydrogenase E2 component (dihydrolipoyl transacylase): 129223940, 129224152.
* 2-Methylpropanoyl-CoA => 2-Methylprop-2-enoyl-CoA. 2-Methylpropanoyl-CoA + Acceptor <=> 2-Methylprop-2-enoyl-CoA + Reduced acceptor (R02661, EC 1.3.8.1, 1.3.8.7, 1.3.99.-). Catalysed by butyryl-CoA dehydrogenase: 129229317, Arc42; acyl-CoA dehydrogenase: Mcad; isobutyryl-CoA dehydrogenase: 129231263.
* 2-Methylprop-2-enoyl-CoA => (S)-3-Hydroxyisobutyryl-CoA. 2-Methylprop-2-enoyl-CoA + H2O <=> (S)-3-Hydroxyisobutyryl-CoA (R04224, EC 4.2.1.17). Catalysed by enoyl-CoA hydratase: Echs1; enoyl-CoA hydratase / long-chain 3-hydroxyacyl-CoA dehydrogenase: Mtpalpha.
* (S)-3-Hydroxyisobutyryl-CoA => (S)-3-Hydroxyisobutyrate. (S)-3-Hydroxyisobutyryl-CoA + H2O <=> CoA + (S)-3-Hydroxyisobutyrate (R05064, EC 3.1.2.4). Catalysed by 3-hydroxyisobutyryl-CoA hydrolase: 129219750, 129225924, 129233441.
* (S)-3-Hydroxyisobutyrate <=> (S)-Methylmalonate semialdehyde. (S)-3-Hydroxyisobutyrate + NAD+ <=> (S)-Methylmalonate semialdehyde + NADH + H+ (R05066, EC 1.1.1.31). Catalysed by 3-hydroxyisobutyrate dehydrogenase: 129231340.
* (S)-Methylmalonate semialdehyde => Methylmalonate. (S)-Methylmalonate semialdehyde + NAD+ + H2O <=> Methylmalonate + NADH + H+ (R03869, EC 1.2.1.3). Catalysed by aldehyde dehydrogenase (NAD+): 129217001, 129220417, 129221428, 129225811; aldehyde dehydrogenase family 9 member A1: 129222163; aldehyde dehydrogenase family 7 member A1: Aldh7A1 (129223011).
* Methylmalonate => (R)-Methylmalonyl-CoA. Methylmalonate + CoA + ATP <=> (R)-Methylmalonyl-CoA + AMP + Diphosphate (R03383, EC 6.2.1.-). Catalysed by malonyl-CoA/methylmalonyl-CoA synthetase: 129218102.
* 3-Methylcrotonyl-CoA <=> 3-Hydroxyisovaleryl-CoA. 3-Hydroxyisovaleryl-CoA <=> 3-Methylcrotonyl-CoA + H2O (R04137, EC 4.2.1.17). Catalysed by enoyl-CoA hydratase: Echs1; enoyl-CoA hydratase / long-chain 3-hydroxyacyl-CoA dehydrogenase: Mtpalpha.
* Acetoacetate <=> Acetoacetyl-CoA. Succinyl-CoA + Acetoacetate <=> Succinate + Acetoacetyl-CoA (R00410, EC 2.8.3.5). Catalysed by 3-oxoacid CoA-transferase: SCOT (129224443).
* Acetoacetate => Acetoacetyl-CoA. ATP + Acetoacetate + CoA <=> AMP + Diphosphate + Acetoacetyl-CoA (R01357, EC 6.2.1.16). Catalysed by acetoacetyl-CoA synthetase: 129216597, 129216599, 129217223, 129217409, 129220116, 129226735, 129229349, 129229492, 129230013, 129230105.
* L-Valine <=> 3-Methyl-2-oxobutanoic acid. L-Valine + 2-Oxoglutarate <=> 3-Methyl-2-oxobutanoic acid + L-Glutamate (R01214, EC 2.6.1.42). Catalysed by branched-chain amino acid aminotransferase: 129216859, 129217091, 129218050.
* (R)-3-Amino-2-methylpropanoate <=> 2-Methyl-3-oxopropanoate. (R)-3-Amino-2-methylpropanoate + Pyruvate <=> 2-Methyl-3-oxopropanoate + L-Alanine (R02050, EC 2.6.1.40). Catalysed by alanine-glyoxylate transaminase / (R)-3-amino-2-methylpropionate-pyruvate transaminase: 129231106, 129231231.
* L-Isoleucine <=> (S)-3-Methyl-2-oxopentanoic acid. L-Isoleucine + 2-Oxoglutarate <=> (S)-3-Methyl-2-oxopentanoic acid + L-Glutamate (R02199, EC 2.6.1.42). Catalysed by branched-chain amino acid aminotransferase: 129216859, 129217091, 129218050.
* L-3-Aminoisobutanoate <=> (S)-Methylmalonate semialdehyde. L-3-Aminoisobutanoate + 2-Oxoglutarate <=> (S)-Methylmalonate semialdehyde + L-Glutamate (R04188, EC 2.6.1.22). Catalysed by 4-aminobutyrate aminotransferase / (S)-3-amino-2-methylpropionate transaminase: Gabat (129225691).

## Modules complete in this genome
* Propanoyl-CoA metabolism, propanoyl-CoA => succinyl-CoA (M00741)
